A KEGG organism pathway
Organism: Hymenobacter busanensis (Prokaryotes > Bacteria > Bacteroidota > Hymenobacter)
Derived from the reference map by orthology, which does not show that the pathway is active here.
Only part of this genome's gene assignments is listed here.

## Reactions
  5-Carboxy-2-pentenoyl-CoA => (3S)-3-Hydroxyadipyl-CoA. 5-Carboxy-2-pentenoyl-CoA + H2O <=> (3S)-3-Hydroxyadipyl-CoA (R06942, EC 4.2.1.17). Catalysed by enoyl-CoA hydratase: GUY19_04560.

Name of this pathway: Caprolactam degradation - Hymenobacter busanensis
KEGG pathway hbn00930
Class: Metabolism > Xenobiotics biodegradation and metabolism
